# Redox homeostasis > ascorbate-based redox regulation > monodehydroascorbate reductase (MDAR)

Organism: Triticum aestivum
Source: MapMan bin assignment (PLAZA 5.0)

Genes assigned to this bin (15):
- LOC101290625 (monodehydroascorbate reductase 2, peroxisomal)
- LOC123087382 (monodehydroascorbate reductase 3, cytosolic)
- LOC123090542 (monodehydroascorbate reductase 3, cytosolic)
- LOC123095594 (monodehydroascorbate reductase 3, cytosolic)
- LOC123128134 (monodehydroascorbate reductase 1, peroxisomal)
- LOC123128135 (monodehydroascorbate reductase 2, peroxisomal)
- LOC123137934 (monodehydroascorbate reductase 1, peroxisomal)
- LOC123145229 (monodehydroascorbate reductase 1, peroxisomal)
- LOC123145231 (monodehydroascorbate reductase 2, peroxisomal)
- LOC123147394 (monodehydroascorbate reductase 5, chlorplastic)
- LOC123152701 (monodehydroascorbate reductase 4, cytosolic)
- LOC123158891 (monodehydroascorbate reductase 4, cytosolic)
- LOC123162424 (monodehydroascorbate reductase 5, chlorplastic)
- LOC123165032 (monodehydroascorbate reductase 5, chlorplastic)
- LOC123170534 (monodehydroascorbate reductase 4, cytosolic)

Identifier: 10.5.2
Parent bin: Redox homeostasis > ascorbate-based redox regulation
